Organism: Schrenkiella parvula
Source: MapMan bin assignment (PLAZA 5.0)

Genes assigned to this bin (5):
Sp2g16100 Sp3g01090 Sp5g33040 Sp6g28640 Sp7g22980

MapMan bin: Protein homeostasis > ubiquitin-proteasome system > ubiquitin-fold protein conjugation > MUB conjugation > ubiquitin-fold protein (MUB)
Identifier: 19.2.2.5.1
Parent bin: Protein homeostasis > ubiquitin-proteasome system > ubiquitin-fold protein conjugation > MUB conjugation
